Pathway: Homologous recombination - Campylobacter insulaenigrae
KEGG pathway cis03440
Organism: Campylobacter insulaenigrae (Prokaryotes > Bacteria > Campylobacterota > Campylobacter)
Genes are placed on KEGG's reference pathway by orthology. The organism may not use every step.
Class: Genetic Information Processing > Replication and repair

Homologous recombination (HR) is essential for the accurate repair of DNA double-strand breaks (DSBs), potentially lethal lesions. HR takes place in the late S-G2 phase of the cell cycle and involves the generation of a single-stranded region of DNA, followed by strand invasion, formation of a Holliday junction, DNA synthesis using the intact strand as a template, branch migration and resolution. It is investigated that RecA/Rad51 family proteins play a central role. The breast cancer susceptibility protein Brca2 and the RecQ helicase BLM (Bloom syndrome mutated) are tumor suppressors that maintain genome integrity, at least in part, through HR.

Genes:
- recJ (CINS_0014): single-stranded DNA-specific exonuclease [K07462; EC 3.1.-.-]
- ssb (CINS_0920): single-stranded DNA binding protein [K03111]
- recR (CINS_0562): recombination protein [K06187]
- recA (CINS_0141): recombinase [K03553]
- ruvA (CINS_0608): RuvABC resolvasome, subunit RuvA [K03550]
- ruvB (CINS_1239): RuvABC resolvasome, subunit RuvB [K03551; EC 5.6.2.4]
- ruvC (CINS_1517): RuvABC resolvasome, subunit RuvC [K01159; EC 3.1.21.10]
- recG (CINS_0668): ATP-dependent DNA helicase [K03655; EC 5.6.2.4]
- CINS_1234: RecD-like DNA helicase (AAA domain) [K03581; EC 3.1.11.5]
- dnaE (CINS_0860): DNA polymerase III, alpha subunit [K02337; EC 2.7.7.7]
- dnaN (CINS_0002): DNA polymerase III, beta subunit [K02338; EC 2.7.7.7]
- dnaX (CINS_0537): DNA polymerase III, gamma and tau subunits [K02343; EC 2.7.7.7]
- holA (CINS_0918): DNA polymerase III, delta subunit [K02340; EC 2.7.7.7]
- holB (CINS_0651): DNA polymerase III, delta prime subunit [K02341; EC 2.7.7.7]
- dnaQ (CINS_0991): DNA polymerase III, epsilon subunit [K02342; EC 2.7.7.7]
- priA (CINS_1144): primosomal protein N' [K04066; EC 5.6.2.4]
